Methylamine degradation in Mycobacterium basiliense

Class: One-carbon metabolism. Proteins placed by automatic annotation (unreviewed entries).

Other members. Genes: MB901379_00479 (A0A3S4FN41)
